L-homoserine biosynthesis

Organism: Ricinus communis
Source: CastorbeanCyc enzyme list, placed on PMN pathways by enzyme name (computationally predicted pathway/genome database)

Reactions in order:
1. L-aspartate + ATP => L-aspartyl-4-phosphate + ADP (EC 2.7.2.4; ASPARTATEKIN-RXN)
   enzyme: aspartate kinase, encoded by 30131.T000141, 29757.T000025
2. L-aspartyl-4-phosphate + NADPH + H+ <=> L-aspartate 4-semialdehyde + phosphate + NADP+ (EC 1.2.1.11; ASPARTATE-SEMIALDEHYDE-DEHYDROGENASE-RXN)
   enzyme: aspartate-semialdehyde dehydrogenase, encoded by 27647.T000002
3. L-aspartate 4-semialdehyde + NAD(P)H + H+ => L-homoserine + NAD(P)+ (EC 1.1.1.3; HOMOSERDEHYDROG-RXN)
   enzyme: homoserine dehydrogenase, encoded by 50477.T000001, 29942.T000004, 29757.T000025

Genes (5): 30131.T000141, 29757.T000025, 27647.T000002, 50477.T000001, 29942.T000004

Identifier: HOMOSERSYN-PWY
Pathway class: Other Amino Acid Biosynthesis
Part of: superpathway of L-threonine biosynthesis; superpathway of L-isoleucine biosynthesis I; superpathway of L-lysine, L-threonine and L-methionine biosynthesis II
Linked pathways: L-homoserine -> L-methionine biosynthesis I -> L-threonine biosynthesis; L-homoserine -> L-threonine biosynthesis -> L-methionine biosynthesis I; L-aspartate -> L-aspartate biosynthesis
Evidence in the reference record: experimental

Summary (from the reference record of this pathway):
General Background: The amino-acid L-aspartate is central to the synthesis of several other amino-acids (see superpathway of lysine, threonine and methionine biosynthesis II), amongst those are L-threonine and L-methionine. Both of these compounds are synthesized from L-homoserine via O-phospho-L-homoserine. The pathway presented here shows the conversion of L-aspartate into O-phospho-L-homoserine. Although this pathway is composed of three catalytic steps, in bacteria and plant, the first (EC 2.7.2.4) and third (EC 1.1.1.3) of these steps are catalyzed by a multifunctional enzyme [PMID 16216875].
